Protein sumoylation in Rhodotorula diobovata

Class: Protein modification. Proteins placed by automatic annotation (unreviewed entries).

Other members. Genes: DMC30DRAFT_429628 (A0A5C5FLG7), DMC30DRAFT_351058 (A0A5C5FWK9), DMC30DRAFT_420737 (A0A5C5G5U2)
